L-methionine biosynthesis via salvage pathway in Aspergillus bertholletiae

Class: Amino-acid biosynthesis. Proteins placed by automatic annotation (unreviewed entries).

Sub-pathway: S-methyl-5-thio-alpha-D-ribose 1-phosphate from S-methyl-5'-thioadenosine (phosphorylase route)
Step 1 of 1: S-methyl-5'-thioadenosine phosphorylase (EC 2.4.2.28). Genes: BDV26DRAFT_269427 (A0A5N7AY75)
  S-methyl-5'-thioadenosine + phosphate = 5-(methylsulfanyl)-alpha-D-ribose 1-phosphate + adenine [RHEA:11852]

Sub-pathway: L-methionine from S-methyl-5-thio-alpha-D-ribose 1-phosphate
Step 1 of 6: S-methyl-5-thioribose-1-phosphate isomerase (EC 5.3.1.23). Genes: MRI1 (BDV26DRAFT_267152, A0A5N7B1C2)
  5-(methylsulfanyl)-alpha-D-ribose 1-phosphate = 5-(methylsulfanyl)-D-ribulose 1-phosphate [RHEA:19989]
Step 2 of 6: methylthioribulose 1-phosphate dehydratase (EC 4.2.1.109). Genes: MDE1 (BDV26DRAFT_251217, A0A5N7BP24)
  5-(methylsulfanyl)-D-ribulose 1-phosphate = 5-methylsulfanyl-2,3-dioxopentyl phosphate + H2O [RHEA:15549]
Step 5 of 6: acireductone dioxygenase (Fe(2+)-requiring) (EC 1.13.11.54); acireductone dioxygenase (Ni(2+)-requiring) (EC 1.13.11.53). Genes: ADI1 (BDV26DRAFT_286595, A0A5N7AP84)
  1,2-dihydroxy-5-(methylsulfanyl)pent-1-en-3-one + O2 = 4-methylsulfanyl-2-oxobutanoate + formate + 2 H(+) [RHEA:24504]
  1,2-dihydroxy-5-(methylsulfanyl)pent-1-en-3-one + O2 = 3-(methylsulfanyl)propanoate + CO + formate + 2 H(+) [RHEA:14161]
